L-lysine biosynthesis via DAP pathway in Sulfitobacter delicatus

Class: Amino-acid biosynthesis. Proteins placed by automatic annotation (unreviewed entries).

Sub-pathway: (S)-tetrahydrodipicolinate from L-aspartate
Step 1 of 4: aspartate kinase (EC 2.7.2.4). Genes: SAMN04489759_102470 (A0A1G7M629)
  L-aspartate + ATP = 4-phospho-L-aspartate + ADP [RHEA:23776]
Step 2 of 4: aspartate-semialdehyde dehydrogenase (EC 1.2.1.11). Genes: asd (SAMN04489759_11025, A0A1G7W160)
  L-aspartate 4-semialdehyde + phosphate + NADP(+) = 4-phospho-L-aspartate + NADPH + H(+) [RHEA:24284]
Step 3 of 4: 4-hydroxy-tetrahydrodipicolinate synthase (EC 4.3.3.7). Genes: dapA (SAMN04489759_101254, A0A1G7HY57)
  L-aspartate 4-semialdehyde + pyruvate = (2S,4S)-4-hydroxy-2,3,4,5-tetrahydrodipicolinate + H2O + H(+) [RHEA:34171]
Step 4 of 4: 4-hydroxy-tetrahydrodipicolinate reductase (EC 1.17.1.8). Genes: dapB (SAMN04489759_11086, A0A1G7W7M9)
  (S)-2,3,4,5-tetrahydrodipicolinate + NADP(+) + H2O = (2S,4S)-4-hydroxy-2,3,4,5-tetrahydrodipicolinate + NADPH + H(+) [RHEA:35331]
  (S)-2,3,4,5-tetrahydrodipicolinate + NAD(+) + H2O = (2S,4S)-4-hydroxy-2,3,4,5-tetrahydrodipicolinate + NADH + H(+) [RHEA:35323]

Sub-pathway: LL-2,6-diaminopimelate from (S)-tetrahydrodipicolinate (succinylase route)
Step 1 of 3: 2,3,4,5-tetrahydropyridine-2,6-dicarboxylate N-succinyltransferase (EC 2.3.1.117). Genes: dapD (SAMN04489759_101361, A0A1G7ID52)
  (S)-2,3,4,5-tetrahydrodipicolinate + succinyl-CoA + H2O = (S)-2-succinylamino-6-oxoheptanedioate + CoA [RHEA:17325]
Step 3 of 3: succinyl-diaminopimelate desuccinylase (EC 3.5.1.18). Genes: dapE (SAMN04489759_101358, A0A1G7ICY3)
  N-succinyl-(2S,6S)-2,6-diaminopimelate + H2O = (2S,6S)-2,6-diaminopimelate + succinate [RHEA:22608]

Sub-pathway: DL-2,6-diaminopimelate from LL-2,6-diaminopimelate
Step 1 of 1: diaminopimelate epimerase (EC 5.1.1.7). Genes: dapF (SAMN04489759_101648, A0A1G7JEE4)
  (2S,6S)-2,6-diaminopimelate = meso-2,6-diaminopimelate [RHEA:15393]

Sub-pathway: L-lysine from DL-2,6-diaminopimelate
Step 1 of 1: diaminopimelate decarboxylase (EC 4.1.1.20). Genes: lysA (SAMN04489759_10866, A0A1G7UNG0)
  meso-2,6-diaminopimelate + H(+) = L-lysine + CO2 [RHEA:15101]
